Receptor: Rxfp1
Organism: Rattus norvegicus
Protein name: Relaxin receptor 1

Ligands in cell-cell communication lists:
Insl3 (Insulin-like 3): listed by ConnectomeDB2025; inferred from the human pair; PMID 16411781
Rln1 (Prorelaxin 1): listed by ConnectomeDB2025; inferred from the human pair; PMID 16411781
Rln3 (Relaxin-3): listed by ConnectomeDB2025; inferred from the human pair; PMID 12506116, 16411781